Organism: Pseudomonas cavernae. Proteins placed by automatic annotation (unreviewed entries).

Sub-pathway: (R)-lactate from methylglyoxal
Step 1 of 2: lactoylglutathione lyase (EC 4.4.1.5). Genes: gloA (D3880_16470, A0A385Z7A3)
  (R)-S-lactoylglutathione = methylglyoxal + glutathione [RHEA:19069]
Step 2 of 2: hydroxyacylglutathione hydrolase (EC 3.1.2.6). Genes: gloB (D3880_10905, A0A385Z0W5)
  an S-(2-hydroxyacyl)glutathione + H2O = a 2-hydroxy carboxylate + glutathione + H(+) [RHEA:21864]

Pathway: methylglyoxal degradation (secondary metabolite metabolism) in Pseudomonas cavernae.
